Cytokine-cytokine receptor interaction - Phaethon lepturus (White-tailed tropicbird)
KEGG pathway plet04060
Organism: Phaethon lepturus (White-tailed tropicbird) (Eukaryotes > Animals > Birds > other Neoaves)
The steps and any description are KEGG's general ones. This genome's genes are matched to them by orthology.
Class: Environmental Information Processing > Signaling molecules and interaction

Cytokines are soluble extracellular proteins or glycoproteins that are crucial intercellular regulators and mobilizers of cells engaged in innate as well as adaptive inflammatory host defenses, cell growth, differentiation, cell death, angiogenesis, and development and repair processes aimed at the restoration of homeostasis. Cytokines are released by various cells in the body, usually in response to an activating stimulus, and they induce responses through binding to specific receptors on the cell surface of target cells. Cytokines can be grouped by structure into different families and their receptors can likewise be grouped.

[Interactions and regulation (reference wiring, genes placed by orthology)]
IL6 activates IL6ST.
104614046 [IFNA] activates the complex of IFNAR2 + IFNAR1.
104619614 [CCL19] activates ACKR4 and CCR7.
104623837 [CCL4] activates 104613767 [CCR5]/104613768 [CCR5].
104617413 [IL8] group (104617413 [IL8], 104623935 [IL8], 104623938 [IL8], 104623939 [IL8]) activates 104624479 [CXCR2].
IFNG activates the complex of IFNGR2 + IFNGR1.
FASLG activates 104623743 [TNFRSF6].
TGFB2 is linked to the complex of TGFBR1 + 104617793 [TGFBR2]/104621568 [TGFBR2] (relation type not given).
TGFB3 is linked to the complex of TGFBR1 + 104617793 [TGFBR2]/104621568 [TGFBR2] and 104617793 [TGFBR2]/104621568 [TGFBR2] (relation type not given).
104619902 [BMP2]/104620148 [BMP2] activates the complex of BMPR1A + ACVR2A, the complex of BMPR1A + 104618121 [ACVR2B], the complex of BMPR1A + BMPR2, the complex of ACVR2A + BMPR1B, the complex of BMPR1B + 104618121 [ACVR2B] and the complex of BMPR2 + BMPR1B.
BMP4 activates the complex of BMPR1A + ACVR2A, the complex of BMPR1A + 104618121 [ACVR2B], the complex of BMPR1A + BMPR2, the complex of ACVR2A + BMPR1B, the complex of BMPR1B + 104618121 [ACVR2B] and the complex of BMPR2 + BMPR1B.
GDF5 activates the complex of BMPR1A + ACVR2A, the complex of BMPR1A + 104618121 [ACVR2B], the complex of BMPR1A + BMPR2, the complex of ACVR2A + BMPR1B, the complex of BMPR1B + 104618121 [ACVR2B] and the complex of BMPR2 + BMPR1B.
104620752 [CCL17]/104621418 [CCL17] activates CCR4.
CCL5 activates CCR4 and 104613767 [CCR5]/104613768 [CCR5].
104615308 [IL9] activates IL2RG.
IL15 activates the complex of IL15RA + IL2RG + IL2RB.
EBI3 activates IL6ST.
104626322 [IL1B] activates the complex of IL1RAP + 104626063 [IL1R1] and 104615484 [IL1R2].
TNFSF10 activates 104625522 [TNFRSF10A_B].
GDF2 is linked to ACVR2A and BMPR2 (relation type not given).
BMP10 is linked to ACVR2A and BMPR2 (relation type not given).
BMP15 activates the complex of BMPR2 + BMPR1B.
CXCL12 activates CXCR4 and ACKR3.
IL18 activates the complex of IL18RAP + IL18R1.
EDA activates EDAR.
EDA activates 104625571 [EDA2R].
GDF10 is linked to the complex of 104624160 [ACVR1B] + ACVR2A (relation type not given).
104624027 [IL17A] activates IL17RA.
TNFSF11 activates TNFRSF11B and 104617313 [TNFRSF11A].
INHBA is linked to the complex of 104624160 [ACVR1B] + ACVR2A and the complex of 104624160 [ACVR1B] + 104618121 [ACVR2B] (relation type not given).
INHBB is linked to the complex of 104624160 [ACVR1B] + ACVR2A, the complex of 104624160 [ACVR1B] + 104618121 [ACVR2B], ACVR2A and 104618121 [ACVR2B] (relation type not given).
GDF1 is linked to the complex of 104624160 [ACVR1B] + ACVR2A, the complex of 104624160 [ACVR1B] + 104618121 [ACVR2B], ACVR2A and 104618121 [ACVR2B] (relation type not given).
NODAL is linked to the complex of 104624160 [ACVR1B] + ACVR2A, the complex of 104624160 [ACVR1B] + 104618121 [ACVR2B], ACVR2A and 104618121 [ACVR2B] (relation type not given).
MSTN activates the complex of TGFBR1 + 104618121 [ACVR2B] and the complex of 104624160 [ACVR1B] + 104618121 [ACVR2B].
BMP5 activates the complex of ACVR2A + ACVR1, the complex of ACVR1 + 104618121 [ACVR2B], the complex of BMPR2 + ACVR1, the complex of BMPR1A + ACVR2A, the complex of BMPR1A + 104618121 [ACVR2B], the complex of BMPR1A + BMPR2, the complex of BMPR1B + ACVR2A, the complex of BMPR1B + 104618121 [ACVR2B] and the complex of BMPR2 + BMPR1B.
BMP6 activates the complex of ACVR2A + ACVR1, the complex of ACVR1 + 104618121 [ACVR2B], the complex of BMPR2 + ACVR1, the complex of BMPR1A + ACVR2A, the complex of BMPR1A + 104618121 [ACVR2B], the complex of BMPR1A + BMPR2, the complex of BMPR1B + ACVR2A, the complex of BMPR1B + 104618121 [ACVR2B] and the complex of BMPR2 + BMPR1B.
104618093 [XCL] activates XCR1.
IL10 activates IL10RB.
104624029 [IL17F] activates IL17RA.
CD40LG activates CD40.
GDF9 is linked to the complex of 104624160 [ACVR1B] + BMPR2 (relation type not given).
CCL20 activates CCR6.
104617543 [CX3CL1] activates CX3CR1.
104623391 [GH] activates GHR.
PRL activates PRLR.
THPO activates MPL.
104622334 [IL20] activates the complex of IL20RA + IL20RB and IL20RB.
IL22 activates IL10RB.
IL16 activates 104615388 [CD4].
TNFSF13B activates TNFRSF17 and TNFRSF13C.
104618467 [IFNL2_3] activates IL10RB.

[Genes]
IL22 (104613751): interleukin-22 [K05445]
104613767: C-C chemokine receptor type 2-like [K04180]
104613768: C-C chemokine receptor type 5-like [K04180]
GDF5 (104613785): growth/differentiation factor 5 [K04664]
104614046: interferon epsilon-like [K05414]
RELL1 (104614164): RELT-like protein 1 [K26541]
TNFRSF1B (104614458): tumor necrosis factor receptor superfamily member 1B [K05141]
MSTN (104614877): growth/differentiation factor 8 isoform X1 [K05497]
PRLR (104614970): prolactin receptor [K05081]
TNFSF11 (104615248): LOW QUALITY PROTEIN: tumor necrosis factor ligand superfamily member 11 [K05473]
104615308: uncharacterized protein LOC104615308 [K05432]
104615388: T-cell surface glycoprotein CD4-like [K06454]
IL18 (104615404): interleukin-18 isoform X1 [K05482]
104615484: interleukin-1 receptor type 2-like [K04387]
IL6 (104615743): interleukin-6 [K05405]
104615897: LOW QUALITY PROTEIN: granulocyte-macrophage colony-stimulating factor receptor subunit alpha-like [K05066]
IL17D (104615930): interleukin-17D [K05492]
IFNAR2 (104615984): interferon alpha/beta receptor 2 [K05131]
104616026: granulocyte-macrophage colony-stimulating factor receptor subunit alpha-like [K05066]
CXCL12 (104616109): stromal cell-derived factor 1 [K10031]
IL16 (104616388): pro-interleukin-16 [K22628]
IL20RB (104616468): LOW QUALITY PROTEIN: interleukin-20 receptor subunit beta [K05137]
INHBB (104616526): inhibin beta B chain [K22687]
IL20RA (104616539): interleukin-20 receptor subunit alpha [K05136]
INHBA (104616681): inhibin beta A chain [K04667]
104616776: interleukin-7 receptor subunit alpha-like [K05072]
IFNG (104616955): interferon gamma [K04687]
NGF (104616993): beta-nerve growth factor [K02582]
IL18RAP (104617077): interleukin-18 receptor accessory protein [K05174]
IL18R1 (104617078): interleukin-18 receptor 1 [K05173]
XCR1 (104617162): chemokine XC receptor 1 [K04193]
104617165: C-C chemokine receptor type 8-like [K04183]
104617313: tumor necrosis factor receptor superfamily member 11A-like [K05147]
ACKR3 (104617320): atypical chemokine receptor 3 [K04304]
104617413: interleukin-8-like [K10030]
CSF2RB (104617470): cytokine receptor common subunit beta [K04738]
104617543: flocculation protein FLO11-like [K05508]
104617793: TGF-beta receptor type-2 [K04388; EC 2.7.11.30]
TGFB3 (104617813): transforming growth factor beta-3 [K13377]
GDF1 (104617838): LOW QUALITY PROTEIN: embryonic growth/differentiation factor 1 [K05495]
104618093: lymphotactin-like [K05507]
104618121: activin receptor type-2B [K13596; EC 2.7.11.30]
FASLG (104618161): LOW QUALITY PROTEIN: tumor necrosis factor ligand superfamily member 6 [K04389]
TNFSF10 (104618310): LOW QUALITY PROTEIN: tumor necrosis factor ligand superfamily member 10 [K04721]
CCR7 (104618345): C-C chemokine receptor type 7 [K04182]
CX3CR1 (104618361): CX3C chemokine receptor 1 [K04192]
CCR4 (104618362): C-C chemokine receptor type 4 [K04179]
IL1RAP (104618397): interleukin-1 receptor accessory protein [K04723]
EBI3 (104618454): interleukin-27 subunit beta [K24476]
104618467: interferon lambda-3-like [K22669]
MPL (104618581): thrombopoietin receptor [K05082]
104618606: interleukin-7 receptor subunit alpha-like [K05072]
BMP4 (104618873): bone morphogenetic protein 4 [K04662]
TNFRSF9 (104618910): tumor necrosis factor receptor superfamily member 9 [K05146]
INHBC (104618972): inhibin beta C chain [K22688]
TGFBR1 (104619050): TGF-beta receptor type-1 isoform X1 [K04674; EC 2.7.11.30]
BMP5 (104619062): bone morphogenetic protein 5 [K04663]
TGFB2 (104619128): transforming growth factor beta-2 [K13376]
TNFSF14 (104619306): tumor necrosis factor ligand superfamily member 14 [K05477]
TNFRSF17 (104619329): tumor necrosis factor receptor superfamily member 17 [K05153]
TNFRSF11B (104619537): tumor necrosis factor receptor superfamily member 11B [K05148]
CD40 (104619590): tumor necrosis factor receptor superfamily member 5 [K03160]
104619614: C-C motif chemokine 19-like [K05512]
IL5RA (104619647): interleukin-5 receptor subunit alpha [K05067]
BMP10 (104619778): bone morphogenetic protein 10 [K22670]
TNFSF13B (104619791): tumor necrosis factor ligand superfamily member 13B [K05476]
IL12B (104619834): interleukin-12 subunit beta [K05425]
CXCR6 (104619858): C-X-C chemokine receptor type 6 [K04191]
104619902: bone morphogenetic protein 2 [K21283]
NODAL (104619934): nodal homolog [K04666]
RELL2 (104619948): RELT-like protein 2 [K26541]
EDA (104619953): ectodysplasin-A [K05480]
104620148: bone morphogenetic protein 7-like [K21283]
104620253: tumor necrosis factor receptor superfamily member 8-like [K05145]
BMPR1B (104620495): bone morphogenetic protein receptor type-1B [K13578; EC 2.7.11.30]
CXCL14 (104620498): C-X-C motif chemokine 14 [K10033]
104620752: C-C motif chemokine 3-like [K21083]
BMP15 (104621011): bone morphogenetic protein 15 [K05498]
IL10 (104621032): interleukin-10 [K05443]
CCR6 (104621257): C-C chemokine receptor type 6 [K04181]
104621354: LOW QUALITY PROTEIN: C-X-C chemokine receptor type 5-like [K04190]
104621418: C-C motif chemokine 5-like [K21083]
104621568: TGF-beta receptor type-2-like [K04388; EC 2.7.11.30]
BMPR2 (104621598): bone morphogenetic protein receptor type-2 [K04671; EC 2.7.11.30]
GHR (104621670): growth hormone receptor [K05080]
104621941: oncostatin-M-specific receptor subunit beta-like [K05057]
BMP6 (104621977): bone morphogenetic protein 6 [K16620]
104622040: tumor necrosis factor receptor superfamily member 1A-like [K03158]
THPO (104622091): thrombopoietin [K06854]
IL12A (104622095): interleukin-12 subunit alpha [K05406]
104622159: inhibin beta C chain-like [K22689]
104622334: interleukin-20-like [K22667]
TNFRSF21 (104622519): tumor necrosis factor receptor superfamily member 21 [K05157]
TNFRSF4 (104622550): tumor necrosis factor receptor superfamily member 4 [K05142]
TNFRSF18 (104622553): tumor necrosis factor receptor superfamily member 18 [K05154]
IL13RA1 (104622675): interleukin-13 receptor subunit alpha-1 [K05076]
IL15 (104622940): interleukin-15 [K05433]
IL17RA (104623038): interleukin-17 receptor A [K05164]
104623060: interleukin-2 receptor subunit alpha-like [K05068]
IL11RA (104623061): LOW QUALITY PROTEIN: interleukin-11 receptor subunit alpha [K05056]
104623391: somatotropin [K05438]
104623743: tumor necrosis factor receptor superfamily member 6-like [K04390]
IL2RB (104623814): interleukin-2 receptor subunit beta [K05069]
104623837: C-C motif chemokine 4 homolog isoform X1 [K12964]
104623919: interleukin-1 receptor type 1-like [K05172]
IL33R (104623920): interleukin-1 receptor-like 1 [K05171]
104623935: interleukin-8-like isoform X1 [K10030]
104623938: interleukin-8-like [K10030]
104623939: interleukin-8-like [K10030]
104624027: interleukin-17A-like [K05489]
104624029: interleukin-17F-like [K05494]
GDF9 (104624122): growth/differentiation factor 9 [K22673]
104624160: LOW QUALITY PROTEIN: activin receptor type-1B-like [K13567; EC 2.7.11.30]
PRL (104624416): prolactin [K05439]
104624479: C-X-C chemokine receptor type 2-like [K05050]
GDF2 (104624502): growth/differentiation factor 2 [K05503]
GDF10 (104624503): bone morphogenetic protein 3B [K22674]
ACKR4 (104624782): atypical chemokine receptor 4 [K04186]
IL13RA2 (104625013): interleukin-13 receptor subunit alpha-2 [K05077]
ACVR2A (104625396): activin receptor type-2A [K04670; EC 2.7.11.30]
IL21R (104625417): interleukin-21 receptor [K05075]
104625522: LOW QUALITY PROTEIN: tumor necrosis factor receptor superfamily member 10B-like [K04722]
IL6ST (104625570): interleukin-6 receptor subunit beta [K05060]
104625571: uncharacterized protein LOC104625571 [K05163]
LEPR (104625801): LOW QUALITY PROTEIN: leptin receptor [K05062]
LIFR (104625858): leukemia inhibitory factor receptor [K05058]
IFNGR1 (104626004): LOW QUALITY PROTEIN: interferon gamma receptor 1 [K05132]
104626063: interleukin-1 receptor type 1-like [K04386]
IL10RB (104626312): interleukin-10 receptor subunit beta [K05135]
104626322: interleukin-1 beta-like [K04519]
CCL20 (104626327): C-C motif chemokine 20 [K14625]
104626431: tumor necrosis factor ligand superfamily member 15-like [K05478]
CD40LG (104626730): CD40 ligand [K03161]
ACVR1 (104627015): activin receptor type-1 [K04675; EC 2.7.11.30]
IFNGR2 (104627150): interferon gamma receptor 2 [K05133]
TNFRSF13C (104627197): tumor necrosis factor receptor superfamily member 13C [K05151]
IFNAR1 (104627337): interferon alpha/beta receptor 1 [K05130]
CRLF2 (104627457): cytokine receptor-like factor 2 [K05078]
104627535: C-C motif chemokine 28-like [K05513]
CSF1R (104627577): macrophage colony-stimulating factor 1 receptor [K05090; EC 2.7.10.1]
104627716: C-C chemokine receptor type 9-like [K04184]
CXCR4 (104627741): C-X-C chemokine receptor type 4 [K04189]
BMPR1A (104627811): bone morphogenetic protein receptor type-1A [K04673; EC 2.7.11.30]
IL17B (104628076): interleukin-17B [K05490]
EDAR (104628293): tumor necrosis factor receptor superfamily member EDAR [K05162]
IL15RA (104628352): interleukin-15 receptor subunit alpha [K05074]
CCL5 (104628599): C-C motif chemokine 5 [K12499]
IL2RG (104628689): cytokine receptor common subunit gamma [K05070]
TNFRSF19 (104628841): tumor necrosis factor receptor superfamily member 19 [K05155]
